Serine biosynthesis in Marinobacterium aestuarii ST58-10

Genome GCF_001651805.1 (Gammaproteobacteria); 4 of 4 orthologous groups present.

- SerA, Phosphoglycerate dehydrogenase (COG0111; EC 1.1.1.95): A8C75_RS01850 (WP_067377296.1, 410 aa), A8C75_RS06530 (WP_067379709.1, 309 aa), A8C75_RS07250 (WP_084783845.1, 382 aa), A8C75_RS12260 (WP_067382646.1, 323 aa), A8C75_RS19580 (WP_067386058.1, 311 aa)
- SerC, Phosphoserine aminotransferase (COG1932; EC 2.6.1.52): A8C75_RS05000 (WP_067378984.1, 360 aa)
- SerB, Phosphoserine phosphatase (COG0560; EC 3.1.3.3): A8C75_RS09145 (WP_067381052.1, 216 aa), A8C75_RS09205 (WP_067381081.1, 205 aa), A8C75_RS19155 (WP_227819968.1, 412 aa), A8C75_RS21595 (WP_067386451.1, 218 aa)
- GlyA, Glycine/serine hydroxymethyltransferase (COG0112; EC 2.1.2.1): A8C75_RS02050 (WP_067377399.1, 418 aa), A8C75_RS03070 (WP_067377957.1, 419 aa), A8C75_RS14210 (WP_067383637.1, 433 aa)
